Molybdopterin biosynthesis in Xylaria multiplex

Class: Cofactor biosynthesis. Proteins placed by automatic annotation (unreviewed entries).

Member: molybdopterin synthase (EC 2.8.1.12). Genes: cnxH (GQX73_g2638, A0A7C8MUQ6)
  2 [molybdopterin-synthase sulfur-carrier protein]-C-terminal-Gly-aminoethanethioate + cyclic pyranopterin phosphate + H2O = molybdopterin + 2 [molybdopterin-synthase sulfur-carrier protein]-C-terminal Gly-Gly + 2 H(+) [RHEA:26333]
Member: molybdopterin molybdotransferase (EC 2.10.1.1); molybdopterin adenylyltransferase (EC 2.7.7.75). Genes: GQX73_g6213 (A0A7C8N5X8)
  adenylyl-molybdopterin + molybdate = Mo-molybdopterin + AMP + H(+) [RHEA:35047]
  molybdopterin + ATP + H(+) = adenylyl-molybdopterin + diphosphate [RHEA:31331]
Member: molybdopterin-synthase adenylyltransferase (EC 2.7.7.80); molybdopterin synthase sulfurtransferase (EC 2.8.1.11). Genes: uba4 (GQX73_g9245, A0A7C8ILV5)
  [molybdopterin-synthase sulfur-carrier protein]-C-terminal Gly-Gly + ATP + H(+) = [molybdopterin-synthase sulfur-carrier protein]-C-terminal Gly-Gly-AMP + diphosphate [RHEA:43616]
  [molybdopterin-synthase sulfur-carrier protein]-C-terminal Gly-Gly-AMP + S-sulfanyl-L-cysteinyl-[cysteine desulfurase] + AH2 = [molybdopterin-synthase sulfur-carrier protein]-C-terminal-Gly-aminoethanethioate + L-cysteinyl-[cysteine desulfurase] + A + AMP + 2 H(+) [RHEA:48612]
Member: cyclic pyranopterin monophosphate synthase (EC 4.6.1.17); GTP 3',8-cyclase (EC 4.1.99.22). Genes: GQX73_g2997 (A0A7C8MX57)
  (8S)-3',8-cyclo-7,8-dihydroguanosine 5'-triphosphate = cyclic pyranopterin phosphate + diphosphate [RHEA:49580]
  GTP + AH2 + S-adenosyl-L-methionine = (8S)-3',8-cyclo-7,8-dihydroguanosine 5'-triphosphate + 5'-deoxyadenosine + L-methionine + A + H(+) [RHEA:49576]
Other members. Genes: cnxG (GQX73_g5585, A0A7C8MU08)
